Cell division > DNA replication > organelle machinery > single-stranded DNA (ssDNA) maintenance > ssDNA-binding protein (OSB)
Cucumis sativus, MapMan bin assignment (MapMan store resource 536)

Identifier: 13.1.6.5.2
Parent bin: Cell division > DNA replication > organelle machinery > single-stranded DNA (ssDNA) maintenance

Genes assigned to this bin (2):
- csav3_2g028210
- csav3_7g027620
